A KEGG organism pathway
Organism: Gemmatirosa kalamazoonensis (Prokaryotes > Bacteria > Gemmatimonadota > Gemmatirosa)
Derived from the reference map by orthology, which does not show that the pathway is active here.

## Genes
* J421_2707: AMP-dependent synthetase and ligase [K01897; EC 6.2.1.3]
* J421_3731: AMP-dependent synthetase and ligase [K01897; EC 6.2.1.3]
* J421_4294: AMP-dependent synthetase and ligase [K01897; EC 6.2.1.3]
* J421_0706: NUDIX hydrolase [K03426; EC 3.6.1.22]
* J421_3787: superoxide dismutase copper/zinc binding protein [K04565; EC 1.15.1.1]
* J421_3645: Manganese/iron superoxide dismutase [K04564; EC 1.15.1.1]

Name of this pathway: Peroxisome - Gemmatirosa kalamazoonensis
KEGG pathway gba04146
Class: Cellular Processes > Transport and catabolism
